Beta-alanine biosynthesis in Nematostella vectensis

Class: Amino-acid biosynthesis. Proteins placed by automatic annotation (unreviewed entries).

Member: dihydropyrimidine dehydrogenase (NADP(+)) (EC 1.3.1.2). Genes: NEMVEDRAFT_v1g190441 (A7SJG5)
  5,6-dihydrouracil + NADP(+) = uracil + NADPH + H(+) [RHEA:18093]
